Organism: Vreelandella hamiltonii. Proteins placed by automatic annotation (unreviewed entries).

Sub-pathway: isopentenyl diphosphate from 1-deoxy-D-xylulose 5-phosphate
Step 1 of 6: 1-deoxy-D-xylulose-5-phosphate reductoisomerase (EC 1.1.1.267). Genes: dxr (GCM10007157_03900, A0A8H9M2C7)
  2-C-methyl-D-erythritol 4-phosphate + NADP(+) = 1-deoxy-D-xylulose 5-phosphate + NADPH + H(+) [RHEA:13717]
Step 2 of 6: 2-C-methyl-D-erythritol 4-phosphate cytidylyltransferase (EC 2.7.7.60). Genes: ispD (GCM10007157_02040, A0A8H9IKW4)
  2-C-methyl-D-erythritol 4-phosphate + CTP + H(+) = 4-CDP-2-C-methyl-D-erythritol + diphosphate [RHEA:13429]
Step 3 of 6: 4-(cytidine 5'-diphospho)-2-C-methyl-D-erythritol kinase (EC 2.7.1.148). Genes: ipk (GCM10007157_14880, A0A8H9I7U2)
  4-CDP-2-C-methyl-D-erythritol + ATP = 4-CDP-2-C-methyl-D-erythritol 2-phosphate + ADP + H(+) [RHEA:18437]
Step 4 of 6: 2-C-methyl-D-erythritol 2,4-cyclodiphosphate synthase (EC 4.6.1.12). Genes: ispF (GCM10007157_02050, A0A8H9IRJ5)
  4-CDP-2-C-methyl-D-erythritol 2-phosphate = 2-C-methyl-D-erythritol 2,4-cyclic diphosphate + CMP [RHEA:23864]
Step 5 of 6: (E)-4-hydroxy-3-methylbut-2-enyl-diphosphate synthase (flavodoxin) (EC 1.17.7.3). Genes: ispG (GCM10007157_04940, A0A8H9IPQ5)
  (2E)-4-hydroxy-3-methylbut-2-enyl diphosphate + oxidized [flavodoxin] + H2O + 2 H(+) = 2-C-methyl-D-erythritol 2,4-cyclic diphosphate + reduced [flavodoxin] [RHEA:43604]
Step 6 of 6: 4-hydroxy-3-methylbut-2-enyl diphosphate reductase (EC 1.17.7.4). Genes: ispH (GCM10007157_24100, A0A8H9I4B2)
  dimethylallyl diphosphate + 2 oxidized [2Fe-2S]-[ferredoxin] + H2O = (2E)-4-hydroxy-3-methylbut-2-enyl diphosphate + 2 reduced [2Fe-2S]-[ferredoxin] + 2 H(+) [RHEA:24825]
  isopentenyl diphosphate + 2 oxidized [2Fe-2S]-[ferredoxin] + H2O = (2E)-4-hydroxy-3-methylbut-2-enyl diphosphate + 2 reduced [2Fe-2S]-[ferredoxin] + 2 H(+) [RHEA:24488]

Pathway: isopentenyl diphosphate biosynthesis via DXP pathway (isoprenoid biosynthesis) in Vreelandella hamiltonii.
